Pathway: Motor proteins - Hetaerina americana (American ruby spot damselfly)
KEGG pathway hamr04814
Organism: Hetaerina americana (American ruby spot damselfly) (Eukaryotes > Animals > Insects > other Insecta)
The steps and any description are KEGG's general ones. This genome's genes are matched to them by orthology.
Class: Cellular Processes > Cell motility

[Genes]
- Dhc64C (139698340): (RefSeq) dynein heavy chain, cytoplasmic isoform X1 [K10413]
- btv (139697994): (RefSeq) cytoplasmic dynein 2 heavy chain 1 [K10414]
- sw (139690970): (RefSeq) cytoplasmic dynein 1 intermediate chain isoform X1 [K10415]
- Dlic (139694892): (RefSeq) cytoplasmic dynein 1 light intermediate chain 2 isoform X1 [K10416]
- 139694188: dynein light chain 1, cytoplasmic isoform X1 [K10418]
- 139693958: dynein light chain roadblock-type 2-like [K10419]
- Dlc90F (139694234): (RefSeq) dynein light chain Tctex-type 1 [K10420]
- Dhc98D (139688072): (RefSeq) dynein axonemal heavy chain 10 [K10408]
- Dhc36C (139688340): (RefSeq) dynein axonemal heavy chain 7 [K10408]
- Dhc1 (139691092): (RefSeq) dynein axonemal heavy chain 5 [K10408]
- Dhc16F (139692117): (RefSeq) dynein axonemal heavy chain 6 [K10408]
- 139692126: dynein beta chain, ciliary-like [K10408]
- Dhc93AB (139693522): (RefSeq) dynein beta chain, ciliary [K10408]
- 139694738: dynein axonemal heavy chain 3-like [K10408]
- kl-3 (139695232): (RefSeq) dynein axonemal heavy chain 8 [K10408]
- 139697949: dynein axonemal heavy chain 1-like [K10408]
- kl-2 (139700270): (RefSeq) dynein axonemal heavy chain 2 [K10408]
- 139700260: dynein intermediate chain 2, ciliary [K10409]
- Dnai2 (139697239): (RefSeq) dynein intermediate chain 3, ciliary [K11143]
- 139687074: dynein axonemal intermediate chain 4-like [K24723]
- Dnali1 (139696675): (RefSeq) axonemal dynein light intermediate polypeptide 1 [K10410]
- 139692902: dynein axonemal light chain 1-like [K10411]
- 139700872: dynein axonemal light chain 4 [K10412]
- DCTN1-p150 (139688233): (RefSeq) dynactin subunit 1 isoform X1 [K04648]
- DCTN2-p50 (139691896): (RefSeq) dynactin subunit 2 [K10424]
- DCTN3-p24 (139694781): (RefSeq) dynactin subunit 3 [K10425]
- DCTN4-p62 (139686790): (RefSeq) dynactin subunit 4 [K10426]
- DCTN5-p25 (139700831): (RefSeq) dynactin subunit 5 [K10427]
- DCTN6-p27 (139695707): (RefSeq) dynactin subunit 6 [K10428]
- Arp1 (139693984): (RefSeq) beta-centractin [K16575]
- Arp10 (139687908): (RefSeq) actin-related protein 10 [K16576]
- cpa (139685755): (RefSeq) F-actin-capping protein subunit alpha [K10364]
- cpb (139695617): (RefSeq) F-actin-capping protein subunit beta [K10365]
- 139694276: bicaudal D-related protein homolog [K16756]
- 139689391: protein Hook homolog 3-like [K16536]
- 139691925: tubulin alpha chain, testis-specific [K07374]
- 139693851: tubulin alpha chain-like [K07374]
- 139694354: tubulin alpha-1 chain-like [K07374]
- 139694401: tubulin alpha-1 chain [K07374]
- 139694433: tubulin alpha-1 chain [K07374]
- 139686320: tubulin beta-4B chain-like [K07375]
- 139689930: tubulin beta-4B chain-like isoform X1 [K07375]
- 139693775: tubulin beta chain [K07375]
- 139693981: tubulin beta-1 chain-like isoform X1 [K07375]
- 139694427: tubulin beta-1 chain [K07375]
- 139700053: tubulin gamma-2 chain [K10389]
- 139690686: tubulin delta chain-like [K10390]
- 139691044: tubulin epsilon chain-like isoform X1 [K10391]
- Khc (139691783): (RefSeq) kinesin heavy chain isoform X1 [K10396; EC 5.6.1.3]
- Klc (139688274): (RefSeq) kinesin light chain isoform X1 [K10407]
- Klp64D (139694770): (RefSeq) kinesin-like protein KIF3A isoform X1 [K10394]
- 139687022: kinesin-II 95 kDa subunit-like [K20196]
- Kap3 (139690556): (RefSeq) kinesin-associated protein 3 [K25388]
- 139695309: osmotic avoidance abnormal protein 3-like [K20198]
- unc-104 (139685688): (RefSeq) kinesin-like protein unc-104 isoform X1 [K10392]
- Khc-73 (139688207): (RefSeq) kinesin-like protein KIF13A [K17914]
- neb (139686964): (RefSeq) kinesin-like protein KIF14 [K17915]
- Klp98A (139698626): (RefSeq) kinesin-like protein Klp98A isoform X1 [K17916]
- Klp31E (139700276): (RefSeq) kinesin-like protein KIF21A [K24185]
- Klp61F (139694256): (RefSeq) kinesin-like protein Klp61F [K10398]
- sub (139695459): (RefSeq) kinesin-like protein KIF20A [K10402]
- AspRS-m (139685534): (RefSeq) aspartate--tRNA ligase, mitochondrial isoform X1 [K17387]
- 139691960: kinesin-like protein KIF23 [K17387]
- 139692510: kinesin-like protein KIF23 [K17387]
- 139692197: kinesin-like protein KIF18B [K10401]
- 139700249: uncharacterized protein [K10404]
- 139699555: kinesin-like protein KIF2A [K10393]
- 139701279: uncharacterized protein isoform X3 [K10406]
- 139689566: unconventional myosin-Ie-like [K10356]
- 139691219: unconventional myosin-Ib-like [K10356]
- Myo31DF (139691894): (RefSeq) unconventional myosin ID isoform X1 [K10356]
- 139694749: unconventional myosin-Ia-like [K10356]
- Myo61F (139694800): (RefSeq) unconventional myosin IC [K10356]
- 139691499: myosin-IIIb-like [K08834; EC 2.7.11.1]
- ninaC (139694263): (RefSeq) neither inactivation nor afterpotential protein [K08834; EC 2.7.11.1]
